Organism: Physcomitrium patens
Source: MapMan bin assignment (PLAZA 5.0)

Genes assigned to this bin (3):
- LOC112291387 (beta-adaptin-like protein B)
- LOC112293317 (beta-adaptin-like protein C)
- LOC112290083 (beta-adaptin-like protein C)

MapMan bin: Vesicle trafficking > post-Golgi trafficking > clathrin coated vesicle (CCV) machinery > AP-1 trans-Golgi network cargo adaptor complex > large subunit beta (AP1/2B)
Identifier: 22.3.1.2.2
Parent bin: Vesicle trafficking > post-Golgi trafficking > clathrin coated vesicle (CCV) machinery > AP-1 trans-Golgi network cargo adaptor complex
